Proteasomal Pup-dependent pathway in Galactobacter valiniphilus

Class: Protein degradation. Proteins placed by automatic annotation (unreviewed entries).

Other members. Genes: DWB68_08880 (A0A399J999), pafA (DWB68_08885, A0A399JDR5)
